Pathway: Peptidoglycan biosynthesis - Citrobacter enshiensis
KEGG pathway cens00550
Organism: Citrobacter enshiensis (Prokaryotes > Bacteria > Enterobacteria > Citrobacter)
Genes are placed on KEGG's reference pathway by orthology. The organism may not use every step.
Class: Metabolism > Glycan biosynthesis and metabolism

Peptidoglycan is a macromolecule made of long aminosugar strands cross-linked by short peptides. It forms the cell wall in bacteria surrounding the cytoplasmic membrane. The glycan strands are typically comprised of repeating N-acetylglucosamine (GlcNAc) and N-acetylmuramic acid (MurNAc) disaccharides. Each MurNAc is linked to a peptide of three to five amino acid residues. Disaccharide subunits are first assembled on the cytoplasmic side of the bacterial membrane on a polyisoprenoid anchor (lipid I and II). Polymerization of disaccharide subunits by transglycosylases and cross-linking of glycan strands by transpeptidases occur on the other side of the membrane. Bacterial cell wall biosynthesis inhibitors form a major class of antibiotics.

Reactions:
  UDP-N-acetyl-alpha-D-glucosamine => UDP-N-acetyl-3-(1-carboxyvinyl)-D-glucosamine. Phosphoenolpyruvate + UDP-N-acetyl-alpha-D-glucosamine <=> UDP-N-acetyl-3-(1-carboxyvinyl)-D-glucosamine + Orthophosphate (R00660, EC 2.5.1.7). Catalysed by UDP-N-acetylglucosamine 1-carboxyvinyltransferase: murA (P2W74_02450).
  UDP-N-acetyl-3-(1-carboxyvinyl)-D-glucosamine => UDP-N-acetylmuramate. UDP-N-acetylmuramate + NAD+ <=> UDP-N-acetyl-3-(1-carboxyvinyl)-D-glucosamine + NADH + H+ (R03191, EC 1.3.1.98). Catalysed by UDP-N-acetylmuramate dehydrogenase: murB (P2W74_21890).
  UDP-N-acetylmuramate => UDP-N-acetylmuramoyl-L-alanine. ATP + UDP-N-acetylmuramate + L-Alanine <=> ADP + Orthophosphate + UDP-N-acetylmuramoyl-L-alanine (R03193, EC 6.3.2.8). Catalysed by UDP-N-acetylmuramate--alanine ligase: murC (P2W74_19085).
  UDP-N-acetylmuramoyl-L-alanine => UDP-N-acetylmuramoyl-L-alanyl-D-glutamate. ATP + UDP-N-acetylmuramoyl-L-alanine + D-Glutamate <=> ADP + Orthophosphate + UDP-N-acetylmuramoyl-L-alanyl-D-glutamate (R02783, EC 6.3.2.9). Catalysed by UDP-N-acetylmuramoylalanine--D-glutamate ligase: murD (P2W74_19100).
  UDP-N-acetylmuramoyl-L-alanyl-gamma-D-glutamyl-L-lysine + D-Alanyl-D-alanine => UDPMurNAc(oyl-L-Ala-D-gamma-Glu-L-Lys-D-Ala-D-Ala). ATP + UDP-N-acetylmuramoyl-L-alanyl-gamma-D-glutamyl-L-lysine + D-Alanyl-D-alanine <=> ADP + Orthophosphate + UDPMurNAc(oyl-L-Ala-D-gamma-Glu-L-Lys-D-Ala-D-Ala) (R04573, EC 6.3.2.10). Catalysed by UDP-N-acetylmuramoyl-tripeptide--D-alanyl-D-alanine ligase: murF (P2W74_19110).
  UDPMurNAc(oyl-L-Ala-D-gamma-Glu-L-Lys-D-Ala-D-Ala) + di-trans,poly-cis-Undecaprenyl phosphate => MurAc(oyl-L-Ala-D-gamma-Glu-L-Lys-D-Ala-D-Ala)-diphospho-undecaprenol. UDPMurNAc(oyl-L-Ala-D-gamma-Glu-L-Lys-D-Ala-D-Ala) + di-trans,poly-cis-Undecaprenyl phosphate <=> UMP + MurAc(oyl-L-Ala-D-gamma-Glu-L-Lys-D-Ala-D-Ala)-diphospho-undecaprenol (R05629, EC 2.7.8.13). Catalysed by phospho-N-acetylmuramoyl-pentapeptide-transferase: mraY (P2W74_19105).
  MurAc(oyl-L-Ala-D-gamma-Glu-L-Lys-D-Ala-D-Ala)-diphospho-undecaprenol => Undecaprenyl-diphospho-N-acetylmuramoyl-(N-acetylglucosamine)-L-alanyl-gamma-D-glutamyl-L-lysyl-D-alanyl-D-alanine. MurAc(oyl-L-Ala-D-gamma-Glu-L-Lys-D-Ala-D-Ala)-diphospho-undecaprenol + UDP-N-acetyl-alpha-D-glucosamine <=> Undecaprenyl-diphospho-N-acetylmuramoyl-(N-acetylglucosamine)-L-alanyl-gamma-D-glutamyl-L-lysyl-D-alanyl-D-alanine + UDP (R05662, EC 2.4.1.227). Catalysed by UDP-N-acetylglucosamine--N-acetylmuramyl-(pentapeptide) pyrophosphoryl-undecaprenol N-acetylglucosamine transferase: murG (P2W74_19090).
  UDP-N-acetylmuramoyl-L-alanyl-D-glutamate => UDP-N-acetylmuramoyl-L-alanyl-gamma-D-glutamyl-meso-2,6-diaminopimelate. ATP + UDP-N-acetylmuramoyl-L-alanyl-D-glutamate + meso-2,6-Diaminoheptanedioate <=> ADP + Orthophosphate + UDP-N-acetylmuramoyl-L-alanyl-gamma-D-glutamyl-meso-2,6-diaminopimelate (R02788, EC 6.3.2.13). Catalysed by UDP-N-acetylmuramoyl-L-alanyl-D-glutamate--2,6-diaminopimelate ligase: murE (P2W74_19115).
  UDP-N-acetylmuramoyl-L-alanyl-gamma-D-glutamyl-meso-2,6-diaminopimelate + D-Alanyl-D-alanine => UDP-N-acetylmuramoyl-L-alanyl-D-glutamyl-6-carboxy-L-lysyl-D-alanyl-D-alanine. ATP + UDP-N-acetylmuramoyl-L-alanyl-gamma-D-glutamyl-meso-2,6-diaminopimelate + D-Alanyl-D-alanine <=> ADP + Orthophosphate + UDP-N-acetylmuramoyl-L-alanyl-D-glutamyl-6-carboxy-L-lysyl-D-alanyl-D-alanine (R04617, EC 6.3.2.10). Catalysed by UDP-N-acetylmuramoyl-tripeptide--D-alanyl-D-alanine ligase: murF.
  UDP-N-acetylmuramoyl-L-alanyl-D-glutamyl-6-carboxy-L-lysyl-D-alanyl-D-alanine + di-trans,poly-cis-Undecaprenyl phosphate => Undecaprenyl-diphospho-N-acetylmuramoyl-L-alanyl-D-glutamyl-meso-2,6-diaminopimeloyl-D-alanyl-D-alanine. UDP-N-acetylmuramoyl-L-alanyl-D-glutamyl-6-carboxy-L-lysyl-D-alanyl-D-alanine + di-trans,poly-cis-Undecaprenyl phosphate <=> UMP + Undecaprenyl-diphospho-N-acetylmuramoyl-L-alanyl-D-glutamyl-meso-2,6-diaminopimeloyl-D-alanyl-D-alanine (R05630, EC 2.7.8.13). Catalysed by phospho-N-acetylmuramoyl-pentapeptide-transferase: mraY.
  Undecaprenyl-diphospho-N-acetylmuramoyl-L-alanyl-D-glutamyl-meso-2,6-diaminopimeloyl-D-alanyl-D-alanine => Undecaprenyl-diphospho-N-acetylmuramoyl-(N-acetylglucosamine)-L-alanyl-D-glutamyl-meso-2,6-diaminopimeloyl-D-alanyl-D-alanine. Undecaprenyl-diphospho-N-acetylmuramoyl-L-alanyl-D-glutamyl-meso-2,6-diaminopimeloyl-D-alanyl-D-alanine + UDP-N-acetyl-alpha-D-glucosamine <=> Undecaprenyl-diphospho-N-acetylmuramoyl-(N-acetylglucosamine)-L-alanyl-D-glutamyl-meso-2,6-diaminopimeloyl-D-alanyl-D-alanine + UDP (R05032, EC 2.4.1.227). Catalysed by UDP-N-acetylglucosamine--N-acetylmuramyl-(pentapeptide) pyrophosphoryl-undecaprenol N-acetylglucosamine transferase: murG.
  UDP-N-acetyl-3-(1-carboxyvinyl)-D-glucosamine => UDP-N-acetylmuramate. UDP-N-acetylmuramate + NADP+ <=> UDP-N-acetyl-3-(1-carboxyvinyl)-D-glucosamine + NADPH + H+ (R03192, EC 1.3.1.98). Catalysed by UDP-N-acetylmuramate dehydrogenase: murB.
  D-Alanine <=> D-Alanyl-D-alanine. ATP + 2 D-Alanine <=> ADP + Orthophosphate + D-Alanyl-D-alanine (R01150, EC 6.3.2.4). Catalysed by D-alanine-D-alanine ligase: ddlA (P2W74_17630), P2W74_19080.
  trans,trans-Farnesyl diphosphate => di-trans,poly-cis-Undecaprenyl diphosphate. trans,trans-Farnesyl diphosphate + 8 Isopentenyl diphosphate <=> di-trans,poly-cis-Undecaprenyl diphosphate + 8 Diphosphate (R06447, EC 2.5.1.31). Catalysed by undecaprenyl diphosphate synthase: ispU (P2W74_18685).
  di-trans,poly-cis-Undecaprenyl diphosphate => di-trans,poly-cis-Undecaprenyl phosphate. di-trans,poly-cis-Undecaprenyl diphosphate + H2O <=> di-trans,poly-cis-Undecaprenyl phosphate + Orthophosphate (R05627, EC 3.6.1.27). Catalysed by undecaprenyl-diphosphatase: bacA (P2W74_03260); undecaprenyl-diphosphatase: ybjG (P2W74_15320).

Other genes on the map:
  mtgA (P2W74_02330): monofunctional biosynthetic peptidoglycan transglycosylase [K03814; EC 2.4.99.28]
  mrcA (P2W74_01495): peptidoglycan glycosyltransferase/peptidoglycan DD-transpeptidase MrcA [K05366; EC 2.4.99.28, 3.4.16.4]
  mrcB (P2W74_18800): bifunctional glycosyl transferase/transpeptidase [K05365; EC 2.4.99.28, 3.4.16.4]
  pbpC (P2W74_06290): peptidoglycan glycosyltransferase PbpC [K05367; EC 2.4.99.28]
  ftsW (P2W74_19095): cell division protein FtsW [K03588; EC 2.4.99.28]
  mrdB (P2W74_16365): peptidoglycan glycosyltransferase MrdB [K05837; EC 2.4.99.28]
  mrdA (P2W74_16360): peptidoglycan DD-transpeptidase MrdA [K05515; EC 3.4.16.4]
  ftsI (P2W74_13830): peptidoglycan glycosyltransferase FtsI [K03587; EC 3.4.16.4]
  ftsI (P2W74_19120): peptidoglycan glycosyltransferase FtsI [K03587; EC 3.4.16.4]
  dacC (P2W74_15330): serine-type D-Ala-D-Ala carboxypeptidase [K07258; EC 3.4.16.4]
  dacA (P2W74_16375): D-alanyl-D-alanine carboxypeptidase DacA [K07258; EC 3.4.16.4]
  dacB (P2W74_02485): serine-type D-Ala-D-Ala carboxypeptidase [K07259; EC 3.4.16.4, 3.4.21.-]
